Tryptophan metabolism - Pseudomonas salmasensis
KEGG pathway psam00380
Organism: Pseudomonas salmasensis (Prokaryotes > Bacteria > other Gammaproteobacteria > Pseudomonas)
Projected from a reference pathway through KEGG orthologs, so not all of it need apply to this organism.
Only part of this genome's gene assignments is listed here.
Class: Metabolism > Amino acid metabolism

Reactions
L-Tryptophan => L-Formylkynurenine. L-Tryptophan + Oxygen <=> L-Formylkynurenine (R00678, EC 1.13.11.11). Catalysed by tryptophan 2,3-dioxygenase: kynA (HU731_011180).
L-Formylkynurenine => L-Kynurenine. L-Formylkynurenine + H2O <=> Formate + L-Kynurenine (R01959, EC 3.5.1.9). Catalysed by arylformamidase: kynB (HU731_011185).
3-Hydroxy-L-kynurenine => 3-Hydroxyanthranilate. 3-Hydroxy-L-kynurenine + H2O <=> 3-Hydroxyanthranilate + L-Alanine (R02668, EC 3.7.1.3). Catalysed by kynureninase: kynU (HU731_011125).
5-Hydroxy-L-tryptophan => Serotonin. 5-Hydroxy-L-tryptophan <=> Serotonin + CO2 (R02701, EC 4.1.1.28). Catalysed by aromatic-L-amino-acid/L-tryptophan decarboxylase: HU731_021475.
L-Tryptophan => Tryptamine. L-Tryptophan <=> Tryptamine + CO2 (R00685, EC 4.1.1.105, 4.1.1.28). Catalysed by aromatic-L-amino-acid/L-tryptophan decarboxylase: HU731_021475.
3-Hydroxyanthranilate => Cinnavalininate. 2 3-Hydroxyanthranilate + 4 Oxygen <=> Cinnavalininate + 2 Superoxide + 2 Hydrogen peroxide + 2 H+ (R02670, EC 1.11.1.6). Catalysed by catalase: HU731_004770, katB (HU731_011765), HU731_012600, katE (HU731_016425), HU731_027150.
Indolepyruvate => Indole-3-acetaldehyde. Indolepyruvate <=> Indole-3-acetaldehyde + CO2 (R01974, EC 4.1.1.74). Catalysed by indolepyruvate decarboxylase: HU731_009640.
(Indol-3-yl)acetamide => Indole-3-acetate. (Indol-3-yl)acetamide + H2O <=> Indole-3-acetate + Ammonia (R03096, EC 3.5.1.4). Catalysed by amidase: HU731_001390, HU731_002735, HU731_009080, HU731_022920, HU731_027025, HU731_027105.
3-Indoleacetonitrile => Indole-3-acetate. 3-Indoleacetonitrile + 2 H2O <=> Indole-3-acetate + Ammonia (R03093, EC 3.5.5.1). Catalysed by nitrilase: HU731_003225.
3-Indoleacetonitrile => (Indol-3-yl)acetamide. (Indol-3-yl)acetamide <=> 3-Indoleacetonitrile + H2O (R04020, EC 4.2.1.84). Catalysed by nitrile hydratase subunit alpha: nthA (HU731_001385); nitrile hydratase subunit beta: nthB (HU731_001380).
L-Formylkynurenine => Formylanthranilate. L-Formylkynurenine + H2O <=> Formylanthranilate + L-Alanine (R03936, EC 3.7.1.3). Catalysed by kynureninase: kynU.
Formylanthranilate => Anthranilate. Formylanthranilate + H2O <=> Formate + Anthranilate (R00988, EC 3.5.1.9). Catalysed by arylformamidase: kynB.
L-Kynurenine => Anthranilate. L-Kynurenine + H2O <=> Anthranilate + L-Alanine (R00987, EC 3.7.1.3). Catalysed by kynureninase: kynU.
2-Oxoadipate => Glutaryl-CoA. 2-Oxoadipate + CoA + NAD+ <=> Glutaryl-CoA + CO2 + NADH + H+ (R01933, EC 1.2.1.-). Catalysed by dihydrolipoyl dehydrogenase: lpdA (HU731_005125), lpdA (HU731_024960); 2-oxoglutarate dehydrogenase E2 component (dihydrolipoamide succinyltransferase): odhB (HU731_024955).
Glutaryl-CoA => Crotonoyl-CoA. Glutaryl-CoA + Electron-transferring flavoprotein <=> Crotonoyl-CoA + Reduced electron-transferring flavoprotein + CO2 (R02488, EC 1.3.8.6). Catalysed by glutaryl-CoA dehydrogenase: HU731_016635.
Crotonoyl-CoA => (S)-3-Hydroxybutanoyl-CoA. (S)-3-Hydroxybutanoyl-CoA <=> Crotonoyl-CoA + H2O (R03026, EC 4.2.1.17). Catalysed by enoyl-CoA hydratase: HU731_001535; 3-hydroxyacyl-CoA dehydrogenase / enoyl-CoA hydratase / 3-hydroxybutyryl-CoA epimerase: HU731_008410; 3-hydroxyacyl-CoA dehydrogenase / enoyl-CoA hydratase / 3-hydroxybutyryl-CoA epimerase / enoyl-CoA isomerase: fadB (HU731_023570).
(S)-3-Hydroxybutanoyl-CoA => Acetoacetyl-CoA. (S)-3-Hydroxybutanoyl-CoA + NAD+ <=> Acetoacetyl-CoA + NADH + H+ (R01975, EC 1.1.1.35). Catalysed by 3-hydroxyacyl-CoA dehydrogenase / enoyl-CoA hydratase / 3-hydroxybutyryl-CoA epimerase: HU731_008410; 3-hydroxyacyl-CoA dehydrogenase / enoyl-CoA hydratase / 3-hydroxybutyryl-CoA epimerase / enoyl-CoA isomerase: fadB.
Acetoacetyl-CoA => Acetyl-CoA. 2 Acetyl-CoA <=> CoA + Acetoacetyl-CoA (R00238, EC 2.3.1.9). Catalysed by acetyl-CoA C-acetyltransferase: HU731_000905, HU731_001525, HU731_008415, HU731_019275, HU731_027395, HU731_027540.
5-Hydroxy-N-formylkynurenine => 5-Hydroxykynurenine. 5-Hydroxy-N-formylkynurenine + H2O <=> 5-Hydroxykynurenine + Formate (R04911, EC 3.5.1.9). Catalysed by arylformamidase: kynB.
5-Hydroxykynurenine => 5-Hydroxykynurenamine. 5-Hydroxykynurenamine + CO2 <=> 5-Hydroxykynurenine (R04909, EC 4.1.1.28). Catalysed by aromatic-L-amino-acid/L-tryptophan decarboxylase: HU731_021475.
